UMP biosynthesis via salvage pathway in Heliornis fulica

Class: Pyrimidine metabolism. Proteins placed by automatic annotation (unreviewed entries).

Sub-pathway: UMP from uridine
Step 1 of 1: uridine/cytidine kinase (EC 2.7.1.48). Genes: Uck2 (HELFUL_R00234, A0A7L2AD17), Uckl1_0 (HELFUL_R05321, A0A7L2AR10)
  uridine + ATP = UMP + ADP + H(+) [RHEA:16825]
  cytidine + ATP = CMP + ADP + H(+) [RHEA:24674]
Step 1 of 1: uridine/cytidine kinase (EC 2.7.1.48). Genes: Uck1 (HELFUL_R04063, A0A7L2B775), Uckl1_1 (HELFUL_R06896, A0A7L2B8P2)
  cytidine + ATP = CMP + ADP + H(+) [RHEA:24674]
  uridine + ATP = UMP + ADP + H(+) [RHEA:16825]

Sub-pathway: uracil from uridine (phosphorylase route)
Step 1 of 1: uridine phosphorylase (EC 2.4.2.3); pyrimidine-nucleoside phosphorylase (EC 2.4.2.2). Genes: Upp1 (HELFUL_R05327, A0A7L2AKC9)
  uridine + phosphate = alpha-D-ribose 1-phosphate + uracil [RHEA:24388]
